D-alanine biosynthesis in Streptomyces prasinopilosus

Class: Amino-acid biosynthesis. Proteins placed by automatic annotation (unreviewed entries).

Sub-pathway: D-alanine from L-alanine
Step 1 of 1: alanine racemase (EC 5.1.1.1). Genes: SAMN05216505_103394 (A0A1G6P4T1)
  L-alanine = D-alanine [RHEA:20249]
